Gluconeogenesis in Haladaptatus halobius PSR5

Genome GCF_020618475.1 (Euryarchaeota); 4 of 6 orthologous groups present.

- PpsA, Phosphoenolpyruvate synthase/pyruvate phosphate dikinase (COG0574; EC 2.7.9.1;EC 2.7.9.2): LIW51_RS02025 (WP_227375587.1, 766 aa), LIW51_RS19950 (WP_227378185.1, 763 aa), LIW51_RS31950 (WP_227379527.1, 916 aa), LIW51_RS32660 (WP_227379655.1, 906 aa)
  pyruvate + phosphate + ATP = phosphoenolpyruvate + AMP + diphosphate + H(+); pyruvate + ATP + H2O = phosphoenolpyruvate + AMP + phosphate + 2 H(+)
- PckA, Phosphoenolpyruvate carboxykinase, ATP-dependent (COG1866; EC 4.1.1.49): LIW51_RS11710 (WP_227374307.1, 506 aa)
  oxaloacetate + ATP = phosphoenolpyruvate + ADP + CO2
- Fbp, Fructose-1,6-bisphosphatase (COG0158; EC 3.1.3.11): LIW51_RS09635 (WP_227376779.1, 312 aa)
  beta-D-fructose 1,6-bisphosphate + H2O = beta-D-fructose 6-phosphate + phosphate
- SuhB, Archaeal fructose-1,6-bisphosphatase (COG0483; EC 3.1.3.11): LIW51_RS08265 (WP_227373564.1, 268 aa), LIW51_RS13005 (WP_227374541.1, 250 aa), LIW51_RS24115 (WP_227378683.1, 261 aa), LIW51_RS26315 (WP_227378414.1, 572 aa)
  beta-D-fructose 1,6-bisphosphate + H2O = beta-D-fructose 6-phosphate + phosphate
Not found in this genome: PckG (COG1274), FbpC (COG3855)
